Regulon: Carubv10016335m.g targets
Species: Capsella rubella
Database: PlantRegMap
Method: promoter scan with the factor's binding motif, no further support

Genes with the motif in their promoter (680):
Carubv10000006m.g, Carubv10000007m.g, Carubv10000059m.g, Carubv10000139m.g, Carubv10000170m.g, Carubv10000192m.g, Carubv10000199m.g, Carubv10000232m.g, Carubv10000271m.g, Carubv10000313m.g, Carubv10000359m.g, Carubv10000376m.g, Carubv10000423m.g, Carubv10000427m.g, Carubv10000469m.g, Carubv10000520m.g, Carubv10000522m.g, Carubv10000524m.g, Carubv10000563m.g, Carubv10000601m.g, Carubv10000646m.g, Carubv10000663m.g, Carubv10000793m.g, Carubv10000798m.g, Carubv10000969m.g,
Carubv10000990m.g, Carubv10001060m.g, Carubv10001083m.g, Carubv10001086m.g, Carubv10001090m.g, Carubv10001095m.g, Carubv10001185m.g, Carubv10001194m.g, Carubv10001216m.g, Carubv10001229m.g, Carubv10001272m.g, Carubv10001301m.g, Carubv10001315m.g, Carubv10001410m.g, Carubv10001478m.g, Carubv10001514m.g, Carubv10001515m.g, Carubv10001538m.g, Carubv10001623m.g, Carubv10001640m.g, Carubv10001656m.g, Carubv10001688m.g, Carubv10001706m.g, Carubv10001744m.g, Carubv10001780m.g,
Carubv10001811m.g, Carubv10001824m.g, Carubv10001876m.g, Carubv10001928m.g, Carubv10002025m.g, Carubv10002041m.g, Carubv10002061m.g, Carubv10002071m.g, Carubv10002100m.g, Carubv10002139m.g, Carubv10002143m.g, Carubv10002190m.g, Carubv10002201m.g, Carubv10002246m.g, Carubv10002249m.g, Carubv10002317m.g, Carubv10002373m.g, Carubv10002497m.g, Carubv10002519m.g, Carubv10002531m.g, Carubv10002551m.g, Carubv10002618m.g, Carubv10002671m.g, Carubv10002706m.g, Carubv10002743m.g,
Carubv10002764m.g, Carubv10002811m.g, Carubv10002924m.g, Carubv10002933m.g, Carubv10003000m.g, Carubv10003017m.g, Carubv10003021m.g, Carubv10003146m.g, Carubv10003188m.g, Carubv10003193m.g, Carubv10003262m.g, Carubv10003270m.g, Carubv10003344m.g, Carubv10003363m.g, Carubv10003445m.g, Carubv10003455m.g, Carubv10003491m.g, Carubv10003495m.g, Carubv10003570m.g, Carubv10003669m.g, Carubv10003753m.g, Carubv10003850m.g, Carubv10003851m.g, Carubv10003881m.g, Carubv10003928m.g,
Carubv10003932m.g, Carubv10003980m.g, Carubv10004018m.g, Carubv10004065m.g, Carubv10004149m.g, Carubv10004200m.g, Carubv10004227m.g, Carubv10004238m.g, Carubv10004289m.g, Carubv10004297m.g, Carubv10004309m.g, Carubv10004324m.g, Carubv10004335m.g, Carubv10004356m.g, Carubv10004380m.g, Carubv10004399m.g, Carubv10004470m.g, Carubv10004577m.g, Carubv10004612m.g, Carubv10004615m.g, Carubv10004616m.g, Carubv10004621m.g, Carubv10004697m.g, Carubv10004827m.g, Carubv10004829m.g,
Carubv10004855m.g, Carubv10004882m.g, Carubv10004913m.g, Carubv10004938m.g, Carubv10005008m.g, Carubv10005208m.g, Carubv10005287m.g, Carubv10005301m.g, Carubv10005342m.g, Carubv10005517m.g, Carubv10005534m.g, Carubv10005560m.g, Carubv10005614m.g, Carubv10005631m.g, Carubv10005645m.g, Carubv10005649m.g, Carubv10005655m.g, Carubv10005671m.g, Carubv10005674m.g, Carubv10005790m.g, Carubv10005793m.g, Carubv10005897m.g, Carubv10005901m.g, Carubv10005965m.g, Carubv10005967m.g,
Carubv10006020m.g, Carubv10006046m.g, Carubv10006073m.g, Carubv10006178m.g, Carubv10006191m.g, Carubv10006228m.g, Carubv10006258m.g, Carubv10006289m.g, Carubv10006297m.g, Carubv10006298m.g, Carubv10006300m.g, Carubv10006314m.g, Carubv10006341m.g, Carubv10006348m.g, Carubv10006349m.g, Carubv10006390m.g, Carubv10006454m.g, Carubv10006460m.g, Carubv10006486m.g, Carubv10006498m.g, Carubv10006529m.g, Carubv10006587m.g, Carubv10006599m.g, Carubv10006630m.g, Carubv10006650m.g,
Carubv10006677m.g, Carubv10006696m.g, Carubv10006742m.g, Carubv10006837m.g, Carubv10006912m.g, Carubv10006942m.g, Carubv10006979m.g, Carubv10007046m.g, Carubv10007103m.g, Carubv10007106m.g, Carubv10007126m.g, Carubv10007150m.g, Carubv10007169m.g, Carubv10007234m.g, Carubv10007284m.g, Carubv10007364m.g, Carubv10007411m.g, Carubv10007493m.g, Carubv10007503m.g, Carubv10007640m.g, Carubv10007647m.g, Carubv10007726m.g, Carubv10007838m.g, Carubv10007886m.g, Carubv10007954m.g,
Carubv10008084m.g, Carubv10008150m.g, Carubv10008175m.g, Carubv10008240m.g, Carubv10008264m.g, Carubv10008272m.g, Carubv10008274m.g, Carubv10008278m.g, Carubv10008430m.g, Carubv10008470m.g, Carubv10008541m.g, Carubv10008562m.g, Carubv10008572m.g, Carubv10008691m.g, Carubv10008721m.g, Carubv10008745m.g, Carubv10008807m.g, Carubv10008813m.g, Carubv10008844m.g, Carubv10008895m.g, Carubv10008969m.g, Carubv10009013m.g, Carubv10009110m.g, Carubv10009115m.g, Carubv10009126m.g,
Carubv10009213m.g, Carubv10009228m.g, Carubv10009377m.g, Carubv10009389m.g, Carubv10009432m.g, Carubv10009510m.g, Carubv10009518m.g, Carubv10009550m.g, Carubv10009586m.g, Carubv10009619m.g, Carubv10009689m.g, Carubv10009728m.g, Carubv10009739m.g, Carubv10009792m.g, Carubv10009846m.g, Carubv10009904m.g, Carubv10009931m.g, Carubv10009955m.g, Carubv10009992m.g, Carubv10010068m.g, Carubv10010095m.g, Carubv10010133m.g, Carubv10010219m.g, Carubv10010248m.g, Carubv10010255m.g,
Carubv10010258m.g, Carubv10010367m.g, Carubv10010434m.g, Carubv10010523m.g, Carubv10010550m.g, Carubv10010762m.g, Carubv10010816m.g, Carubv10010819m.g, Carubv10010843m.g, Carubv10010844m.g, Carubv10010859m.g, Carubv10011068m.g, Carubv10011249m.g, Carubv10011257m.g, Carubv10011316m.g, Carubv10011360m.g, Carubv10011394m.g, Carubv10011395m.g, Carubv10011460m.g, Carubv10011487m.g, Carubv10011597m.g, Carubv10011627m.g, Carubv10011633m.g, Carubv10011747m.g, Carubv10011772m.g,
Carubv10011807m.g, Carubv10011935m.g, Carubv10012001m.g, Carubv10012036m.g, Carubv10012049m.g, Carubv10012152m.g, Carubv10012171m.g, Carubv10012203m.g, Carubv10012231m.g, Carubv10012238m.g, Carubv10012309m.g, Carubv10012316m.g, Carubv10012366m.g, Carubv10012438m.g, Carubv10012460m.g, Carubv10012474m.g, Carubv10012593m.g, Carubv10012635m.g, Carubv10012645m.g, Carubv10012656m.g, Carubv10012695m.g, Carubv10012708m.g, Carubv10012906m.g, Carubv10012918m.g, Carubv10012928m.g,
Carubv10012980m.g, Carubv10012997m.g, Carubv10013006m.g, Carubv10013044m.g, Carubv10013125m.g, Carubv10013194m.g, Carubv10013238m.g, Carubv10013275m.g, Carubv10013288m.g, Carubv10013330m.g, Carubv10013337m.g, Carubv10013367m.g, Carubv10013420m.g, Carubv10013477m.g, Carubv10013479m.g, Carubv10013503m.g, Carubv10013560m.g, Carubv10013595m.g, Carubv10013600m.g, Carubv10013861m.g, Carubv10013906m.g, Carubv10013931m.g, Carubv10013934m.g, Carubv10013939m.g, Carubv10013959m.g,
Carubv10013990m.g, Carubv10014017m.g, Carubv10014027m.g, Carubv10014046m.g, Carubv10014247m.g, Carubv10014329m.g, Carubv10014366m.g, Carubv10014445m.g, Carubv10014446m.g, Carubv10014454m.g, Carubv10014474m.g, Carubv10014566m.g, Carubv10014612m.g, Carubv10014729m.g, Carubv10014863m.g, Carubv10014937m.g, Carubv10014999m.g, Carubv10015031m.g, Carubv10015047m.g, Carubv10015052m.g, Carubv10015065m.g, Carubv10015115m.g, Carubv10015177m.g, Carubv10015191m.g, Carubv10015201m.g,
Carubv10015262m.g, Carubv10015271m.g, Carubv10015401m.g, Carubv10015447m.g, Carubv10015459m.g, Carubv10015477m.g, Carubv10015485m.g, Carubv10015505m.g, Carubv10015511m.g, Carubv10015524m.g, Carubv10015534m.g, Carubv10015539m.g, Carubv10015581m.g, Carubv10015658m.g, Carubv10015666m.g, Carubv10015737m.g, Carubv10015746m.g, Carubv10015813m.g, Carubv10015827m.g, Carubv10015834m.g, Carubv10015837m.g, Carubv10015838m.g, Carubv10015844m.g, Carubv10015854m.g, Carubv10015911m.g,
Carubv10015923m.g, Carubv10015938m.g, Carubv10016003m.g, Carubv10016029m.g, Carubv10016097m.g, Carubv10016179m.g, Carubv10016227m.g, Carubv10016232m.g, Carubv10016263m.g, Carubv10016271m.g, Carubv10016307m.g, Carubv10016325m.g, Carubv10016435m.g, Carubv10016446m.g, Carubv10016548m.g, Carubv10016641m.g, Carubv10016674m.g, Carubv10016726m.g, Carubv10016817m.g, Carubv10016832m.g, Carubv10016833m.g, Carubv10016909m.g, Carubv10017030m.g, Carubv10017094m.g, Carubv10017159m.g,
Carubv10017175m.g, Carubv10017180m.g, Carubv10017218m.g, Carubv10017268m.g, Carubv10017365m.g, Carubv10017373m.g, Carubv10017376m.g, Carubv10017414m.g, Carubv10017418m.g, Carubv10017424m.g, Carubv10017457m.g, Carubv10017517m.g, Carubv10017527m.g, Carubv10017570m.g, Carubv10017590m.g, Carubv10017610m.g, Carubv10017671m.g, Carubv10017695m.g, Carubv10017697m.g, Carubv10017704m.g, Carubv10017728m.g, Carubv10017820m.g, Carubv10017895m.g, Carubv10017943m.g, Carubv10017964m.g,
Carubv10018005m.g, Carubv10018024m.g, Carubv10018031m.g, Carubv10018099m.g, Carubv10018102m.g, Carubv10018154m.g, Carubv10018157m.g, Carubv10018251m.g, Carubv10018259m.g, Carubv10018350m.g, Carubv10018393m.g, Carubv10018441m.g, Carubv10018453m.g, Carubv10018456m.g, Carubv10018607m.g, Carubv10018611m.g, Carubv10018616m.g, Carubv10018660m.g, Carubv10018661m.g, Carubv10018680m.g, Carubv10018726m.g, Carubv10018730m.g, Carubv10018750m.g, Carubv10018803m.g, Carubv10018846m.g,
Carubv10018852m.g, Carubv10018986m.g, Carubv10018989m.g, Carubv10019023m.g, Carubv10019068m.g, Carubv10019119m.g, Carubv10019126m.g, Carubv10019129m.g, Carubv10019157m.g, Carubv10019211m.g, Carubv10019234m.g, Carubv10019315m.g, Carubv10019413m.g, Carubv10019507m.g, Carubv10019547m.g, Carubv10019553m.g, Carubv10019719m.g, Carubv10019789m.g, Carubv10019812m.g, Carubv10019823m.g, Carubv10020046m.g, Carubv10020083m.g, Carubv10020186m.g, Carubv10020197m.g, Carubv10020315m.g,
Carubv10020368m.g, Carubv10020413m.g, Carubv10020543m.g, Carubv10020548m.g, Carubv10020586m.g, Carubv10020601m.g, Carubv10020754m.g, Carubv10020775m.g, Carubv10020803m.g, Carubv10020922m.g, Carubv10021017m.g, Carubv10021050m.g, Carubv10021113m.g, Carubv10021142m.g, Carubv10021152m.g, Carubv10021210m.g, Carubv10021227m.g, Carubv10021263m.g, Carubv10021273m.g, Carubv10021276m.g, Carubv10021288m.g, Carubv10021330m.g, Carubv10021535m.g, Carubv10021578m.g, Carubv10021628m.g,
Carubv10021677m.g, Carubv10021710m.g, Carubv10021771m.g, Carubv10021814m.g, Carubv10021837m.g, Carubv10021901m.g, Carubv10021951m.g, Carubv10021983m.g, Carubv10022027m.g, Carubv10022028m.g, Carubv10022086m.g, Carubv10022097m.g, Carubv10022219m.g, Carubv10022252m.g, Carubv10022257m.g, Carubv10022261m.g, Carubv10022274m.g, Carubv10022292m.g, Carubv10022300m.g, Carubv10022329m.g, Carubv10022372m.g, Carubv10022375m.g, Carubv10022413m.g, Carubv10022437m.g, Carubv10022453m.g,
Carubv10022642m.g, Carubv10022656m.g, Carubv10022695m.g, Carubv10022759m.g, Carubv10022808m.g, Carubv10022825m.g, Carubv10022826m.g, Carubv10022835m.g, Carubv10022837m.g, Carubv10022850m.g, Carubv10022873m.g, Carubv10022937m.g, Carubv10023066m.g, Carubv10023135m.g, Carubv10023143m.g, Carubv10023170m.g, Carubv10023198m.g, Carubv10023222m.g, Carubv10023304m.g, Carubv10023314m.g, Carubv10023351m.g, Carubv10023366m.g, Carubv10023386m.g, Carubv10023449m.g, Carubv10023453m.g,
Carubv10023541m.g, Carubv10023545m.g, Carubv10023561m.g, Carubv10023666m.g, Carubv10023695m.g, Carubv10023797m.g, Carubv10023826m.g, Carubv10023855m.g, Carubv10023857m.g, Carubv10023874m.g, Carubv10023936m.g, Carubv10024017m.g, Carubv10024022m.g, Carubv10024025m.g, Carubv10024039m.g, Carubv10024190m.g, Carubv10024243m.g, Carubv10024323m.g, Carubv10024398m.g, Carubv10024405m.g, Carubv10024406m.g, Carubv10024430m.g, Carubv10024547m.g, Carubv10024549m.g, Carubv10024554m.g,
Carubv10024601m.g, Carubv10024638m.g, Carubv10024714m.g, Carubv10024780m.g, Carubv10024790m.g, Carubv10024812m.g, Carubv10024821m.g, Carubv10024826m.g, Carubv10024944m.g, Carubv10024988m.g, Carubv10024996m.g, Carubv10025020m.g, Carubv10025030m.g, Carubv10025138m.g, Carubv10025152m.g, Carubv10025179m.g, Carubv10025282m.g, Carubv10025419m.g, Carubv10025443m.g, Carubv10025513m.g, Carubv10025526m.g, Carubv10025547m.g, Carubv10025551m.g, Carubv10025593m.g, Carubv10025685m.g,
Carubv10025761m.g, Carubv10025786m.g, Carubv10025845m.g, Carubv10025872m.g, Carubv10025884m.g, Carubv10025893m.g, Carubv10025898m.g, Carubv10025972m.g, Carubv10025974m.g, Carubv10026050m.g, Carubv10026062m.g, Carubv10026085m.g, Carubv10026094m.g, Carubv10026115m.g, Carubv10026118m.g, Carubv10026133m.g, Carubv10026152m.g, Carubv10026191m.g, Carubv10026199m.g, Carubv10026226m.g, Carubv10026256m.g, Carubv10026289m.g, Carubv10026292m.g, Carubv10026368m.g, Carubv10026389m.g,
Carubv10026495m.g, Carubv10026496m.g, Carubv10026524m.g, Carubv10026564m.g, Carubv10026576m.g, Carubv10026615m.g, Carubv10026617m.g, Carubv10026642m.g, Carubv10026655m.g, Carubv10026775m.g, Carubv10026802m.g, Carubv10026834m.g, Carubv10026916m.g, Carubv10026961m.g, Carubv10026963m.g, Carubv10026971m.g, Carubv10026991m.g, Carubv10027000m.g, Carubv10027032m.g, Carubv10027091m.g, Carubv10027143m.g, Carubv10027171m.g, Carubv10027239m.g, Carubv10027266m.g, Carubv10027281m.g,
Carubv10027317m.g, Carubv10027327m.g, Carubv10027334m.g, Carubv10027361m.g, Carubv10027366m.g, Carubv10027523m.g, Carubv10027669m.g, Carubv10027701m.g, Carubv10027729m.g, Carubv10027760m.g, Carubv10027843m.g, Carubv10027866m.g, Carubv10027992m.g, Carubv10028026m.g, Carubv10028058m.g, Carubv10028081m.g, Carubv10028118m.g, Carubv10028141m.g, Carubv10028156m.g, Carubv10028158m.g, Carubv10028186m.g, Carubv10028210m.g, Carubv10028260m.g, Carubv10028277m.g, Carubv10028437m.g,
Carubv10028483m.g, Carubv10028576m.g, Carubv10028588m.g, Carubv10028614m.g, Carubv10028645m.g
